A KEGG organism pathway
Organism: Syntrophotalea acetylenica (Prokaryotes > Bacteria > Thermodesulfobacteriota > Syntrophotalea)
The steps and any description are KEGG's general ones. This genome's genes are matched to them by orthology.

Reactions
  5-Oxopentanoate <=> Glutarate. 5-Oxopentanoate + NAD+ + H2O <=> Glutarate + NADH + H+ (R02401, EC 1.2.1.20). Catalysed by succinate-semialdehyde dehydrogenase / glutarate-semialdehyde dehydrogenase: A6070_09920.
  [Dihydrolipoyllysine-residue succinyltransferase] S-glutaryldihydrolipoyllysine => Glutaryl-CoA. Glutaryl-CoA + Enzyme N6-(dihydrolipoyl)lysine <=> CoA + [Dihydrolipoyllysine-residue succinyltransferase] S-glutaryldihydrolipoyllysine (R02571, EC 2.3.1.61). Catalysed by 2-oxoglutarate dehydrogenase E2 component (dihydrolipoamide succinyltransferase): A6070_01525.
  Enzyme N6-(dihydrolipoyl)lysine => Enzyme N6-(lipoyl)lysine. Enzyme N6-(dihydrolipoyl)lysine + NAD+ <=> Enzyme N6-(lipoyl)lysine + NADH + H+ (R07618, EC 1.8.1.4). Catalysed by dihydrolipoyl dehydrogenase: A6070_01780, A6070_06385.
  L-Lysine <=> (3S)-3,6-Diaminohexanoate (R00461, EC 5.4.3.2). Catalysed by lysine 2,3-aminomutase: A6070_02665, A6070_03395, A6070_05730, A6070_06435.

Name of this pathway: Lysine degradation - Syntrophotalea acetylenica
KEGG pathway pace00310
Class: Metabolism > Amino acid metabolism
